Organism: Digitaria exilis
Source: MapMan bin assignment (PLAZA 5.0)

Genes assigned to this bin (2):
- Dexi3B01G0007600
- Dexi3A01G0007660

MapMan bin: Lipid metabolism > fatty acid biosynthesis > citrate shuttle > mitochondrial dicarboxylate transporter
Identifier: 5.1.1.1
Parent bin: Lipid metabolism > fatty acid biosynthesis > citrate shuttle
